MapMan bin: RNA processing > pre-mRNA splicing > U2-type-intron-specific major spliceosome > U4/U6 U5 small nuclear ribonucleoprotein particle (snRNP) > protein factor (SNU23)
Species: Elaeis guineensis
Database: MapMan bin assignment (PLAZA 5.0)
Identifier: 16.2.1.5.2
Parent bin: RNA processing > pre-mRNA splicing > U2-type-intron-specific major spliceosome > U4/U6 U5 small nuclear ribonucleoprotein particle (snRNP)

Genes assigned to this bin (1):
- p5.00_sc00025_p0078
